Organism: Novosphingobium silvae. Proteins placed by automatic annotation (unreviewed entries).

Sub-pathway: glycine from L-serine
Step 1 of 1: glycine hydroxymethyltransferase (EC 2.1.2.1). Genes: glyA (GR702_09320, A0A7X4GGK9)
  (6R)-5,10-methylene-5,6,7,8-tetrahydrofolate + glycine + H2O = (6S)-5,6,7,8-tetrahydrofolate + L-serine [RHEA:15481]

Pathway: glycine biosynthesis (amino-acid biosynthesis) in Novosphingobium silvae.
